Glycine biosynthesis in Winogradskyella arenosi

Class: Amino-acid biosynthesis. Proteins placed by automatic annotation (unreviewed entries).

Sub-pathway: glycine from L-serine
Step 1 of 1: glycine hydroxymethyltransferase (EC 2.1.2.1). Genes: glyA (DFQ08_104257, A0A368ZFF6)
  (6R)-5,10-methylene-5,6,7,8-tetrahydrofolate + glycine + H2O = (6S)-5,6,7,8-tetrahydrofolate + L-serine [RHEA:15481]
